One subsystem of AGORA2 Eubacterium limosum ERR2221373, a genome-scale metabolic model of Eubacterium limosum ERR2221373, version 2.01: 12 reactions and 6 genes.

reaction | equation | compartment | EC | gene rule | PMID
1-deoxy-D-xylulose 5-phosphate synthase | Glyceraldehyde 3-phosphate + proton + Pyruvate => Carbon dioxide + 1-deoxy-D-xylulose 5-phosphate | cytosol | 4.1.3.37 | - | -
1-deoxy-D-xylulose reductoisomerase, reversible | 1-deoxy-D-xylulose 5-phosphate + proton + Nicotinamide adenine dinucleotide phosphate - reduced <=> 2-C-methyl-D-erythritol 4-phosphate + Nicotinamide adenine dinucleotide phosphate | cytosol | 1.1.1.267 | ERR2221373.contigs.RAST.CDS.1515 | -
2-C-methyl-D-erythritol 4-phosphate cytidylyltransferase | 2-C-methyl-D-erythritol 4-phosphate + CTP + proton => 4-(cytidine 5-diphospho)-2-C-methyl-D-erythritol + Diphosphate | cytosol | 2.7.7.60 | ERR2221373.contigs.RAST.CDS.1704 | -
4-(cytidine 5-diphospho)-2-C-methyl-D-erythritol kinase | 4-(cytidine 5-diphospho)-2-C-methyl-D-erythritol + ATP => 2-phospho-4-(cytidine 5-diphospho)-2-C-methyl-D-erythritol + ADP + proton | cytosol | 2.7.1.148 | ERR2221373.contigs.RAST.CDS.1413 | -
2-C-methyl-D-erythritol 2,4-cyclodiphosphate synthase | 2-phospho-4-(cytidine 5-diphospho)-2-C-methyl-D-erythritol => 2-C-methyl-D-erythritol 2,4-cyclodiphosphate + CMP | cytosol | 4.6.1.12 | ERR2221373.contigs.RAST.CDS.1359 | -
2C-methyl-D-erythritol 2,4 cyclodiphosphate dehydratase | 2-C-methyl-D-erythritol 2,4-cyclodiphosphate + Nicotinamide adenine dinucleotide - reduced => 1-hydroxy-2-methyl-2-(E)-butenyl 4-diphosphate + Water + Nicotinamide adenine dinucleotide | cytosol | 1.17.7.1 | ERR2221373.contigs.RAST.CDS.1437 | -
1-hydroxy-2-methyl-2-(E)-butenyl 4-diphosphate reductase (dmpp) | 1-hydroxy-2-methyl-2-(E)-butenyl 4-diphosphate + proton + Nicotinamide adenine dinucleotide - reduced => Dimethylallyl diphosphate + Water + Nicotinamide adenine dinucleotide | cytosol | 1.17.1.2 | - | -
geranylgeranyltransferase | 2 2-trans,6-trans,10-trans-geranylgeranyl diphosphate(3-) <=> Prephytoene diphosphate + Diphosphate | cytosol | 2.5.1.32 | ERR2221373.contigs.RAST.CDS.1707 | -
geranylgeranyltransferase | Prephytoene diphosphate <=> Phytoene + Diphosphate | cytosol | 2.5.1.32 | ERR2221373.contigs.RAST.CDS.1707 | -
geranylgeranyltransferase | Prephytoene diphosphate <=> 15-cis-Phytoene + Diphosphate | cytosol | 2.5.1.32 | ERR2221373.contigs.RAST.CDS.1707 | -
prenyl transferase | Farnesyl diphosphate + 4 Isopentenyl diphosphate => all-trans-Heptaprenyl diphosphate + 4 Diphosphate | cytosol | 2.5.1.30 | - | -
all-trans-Heptaprenyltransferase | all-trans-Heptaprenyl diphosphate + Isopentenyl diphosphate => all-trans-Octaprenyl diphosphate + Diphosphate | cytosol | 2.5.1.90 | - | -

Genes: ERR2221373.contigs.RAST.CDS.1413, ERR2221373.contigs.RAST.CDS.1515, ERR2221373.contigs.RAST.CDS.1707, ERR2221373.contigs.RAST.CDS.1437, ERR2221373.contigs.RAST.CDS.1359, ERR2221373.contigs.RAST.CDS.1704

Subsystem: Terpenoid backbone biosynthesis